A KEGG organism pathway
Organism: Clostridium argentinense (Prokaryotes > Bacteria > Clostridia > Clostridium)
Projected from a reference pathway through KEGG orthologs, so not all of it need apply to this organism.

Reaction sequence 1:
1. L-Glutamate => L-Glutamyl 5-phosphate. ATP + L-Glutamate <=> ADP + L-Glutamyl 5-phosphate (R00239, EC 2.7.2.11). Catalysed by glutamate 5-kinase: RSJ17_19390.
2. L-Glutamyl 5-phosphate => L-Glutamate 5-semialdehyde. L-Glutamate 5-semialdehyde + Orthophosphate + NADP+ <=> L-Glutamyl 5-phosphate + NADPH + H+ (R03313, EC 1.2.1.41). Catalysed by glutamate-5-semialdehyde dehydrogenase: RSJ17_19385.
3. L-Glutamate 5-semialdehyde <=> (S)-1-Pyrroline-5-carboxylate. L-Glutamate 5-semialdehyde <=> (S)-1-Pyrroline-5-carboxylate + H2O (R03314). Non-enzymatic.
4. (S)-1-Pyrroline-5-carboxylate <=> L-Proline. L-Proline + NADP+ <=> (S)-1-Pyrroline-5-carboxylate + NADPH + H+ (R01251, EC 1.5.1.2). Catalysed by pyrroline-5-carboxylate reductase: RSJ17_07630.

Reaction sequence 2 (genes listed for only part of it):
1. Putrescine => N-Acetylputrescine. Reaction R01156. No gene is listed for this step.
2. N-Acetylputrescine => N4-Acetylaminobutanal. N-Acetylputrescine + H2O + Oxygen <=> N4-Acetylaminobutanal + Ammonia + Hydrogen peroxide (R04025, EC 1.4.3.4). Catalysed by monoamine oxidase: RSJ17_18175.
3. N4-Acetylaminobutanal => 4-Acetamidobutanoate. N4-Acetylaminobutanal + NAD+ + H2O <=> 4-Acetamidobutanoate + NADH + H+ (R05050, EC 1.2.1.3). Catalysed by aldehyde dehydrogenase (NAD+): RSJ17_03050.
4. 4-Acetamidobutanoate => 4-Aminobutanoate. Reaction R01987. No gene is listed for this step.

Reaction sequence 3 (genes listed for only part of it):
1. L-Arginine => Agmatine. L-Arginine <=> Agmatine + CO2 (R00566, EC 4.1.1.19). Catalysed by arginine decarboxylase: RSJ17_08085.
2. Agmatine => Putrescine. Reaction R01157. No gene is listed for this step.
3. New starting compound: S-Adenosyl-L-methionine => S-Adenosylmethioninamine. S-Adenosyl-L-methionine + H+ <=> S-Adenosylmethioninamine + CO2 (R00178, EC 4.1.1.50). Catalysed by S-adenosylmethionine decarboxylase: RSJ17_02380.
4. S-Adenosylmethioninamine + Putrescine => Spermidine. Reaction R01920. No gene is listed for this step.

Further reactions:
* (S)-1-Pyrroline-5-carboxylate <=> L-Proline. L-Proline + NAD+ <=> (S)-1-Pyrroline-5-carboxylate + NADH + H+ (R01248, EC 1.5.1.2). Catalysed by pyrroline-5-carboxylate reductase: RSJ17_07630.
* L-Arginine => L-Ornithine. L-Arginine + H2O <=> L-Ornithine + Urea (R00551, EC 3.5.3.1). Catalysed by arginase: RSJ17_11700.
* Agmatine => N-Carbamoylputrescine. Agmatine + H2O <=> N-Carbamoylputrescine + Ammonia (R01416, EC 3.5.3.12). Catalysed by agmatine deiminase: RSJ17_17545.
* 4-Aminobutyraldehyde => 4-Aminobutanoate. 4-Aminobutyraldehyde + NADP+ + H2O <=> 4-Aminobutanoate + NADPH + H+ (R01986, EC 1.2.1.3). Catalysed by aldehyde dehydrogenase (NAD+): RSJ17_03050.
* 4-Aminobutyraldehyde => 4-Aminobutanoate. 4-Aminobutyraldehyde + NAD+ + H2O <=> 4-Aminobutanoate + NADH + H+ (R02549, EC 1.2.1.3). Catalysed by aldehyde dehydrogenase (NAD+): RSJ17_03050.
* Putrescine => N-Acetylputrescine. Acetyl-CoA + Putrescine <=> CoA + N-Acetylputrescine (R01154, EC 2.3.1.57). Catalysed by diamine N-acetyltransferase: RSJ17_06815, RSJ17_06950, RSJ17_09865, RSJ17_18685.
* Creatinine <=> Creatine. Creatinine + H2O <=> Creatine (R01884, EC 3.5.2.10). Catalysed by creatinine amidohydrolase: RSJ17_07700.
* L-1-Pyrroline-3-hydroxy-5-carboxylate => Hydroxyproline. Hydroxyproline + NAD+ <=> L-1-Pyrroline-3-hydroxy-5-carboxylate + NADH + H+ (R03291, EC 1.5.1.2). Catalysed by pyrroline-5-carboxylate reductase: RSJ17_07630.
* Hydroxyproline => (S)-1-Pyrroline-5-carboxylate. Hydroxyproline <=> (S)-1-Pyrroline-5-carboxylate + H2O (R11819, EC 4.2.1.172). Catalysed by trans-4-hydroxy-L-proline dehydratase: RSJ17_07625.
* L-1-Pyrroline-3-hydroxy-5-carboxylate => Hydroxyproline. Hydroxyproline + NADP+ <=> L-1-Pyrroline-3-hydroxy-5-carboxylate + NADPH + H+ (R03293, EC 1.5.1.2). Catalysed by pyrroline-5-carboxylate reductase: RSJ17_07630.
* L-erythro-4-Hydroxyglutamate => (4R)-4-Hydroxy-2-oxoglutarate. L-erythro-4-Hydroxyglutamate + 2-Oxoglutarate <=> (4R)-4-Hydroxy-2-oxoglutarate + L-Glutamate (R05052, EC 2.6.1.1). Catalysed by aspartate aminotransferase: RSJ17_12090, RSJ17_14285; aspartate aminotransferase: RSJ17_02305.
* L-Proline <=> D-Proline (R01255, EC 5.1.1.4). Catalysed by proline racemase: RSJ17_05095.
* D-Proline => 5-Aminopentanoate. 5-Aminopentanoate <=> D-Proline (R02825, EC 1.21.4.1, 1.4.1.12). Catalysed by D-proline reductase (dithiol) PrdA: RSJ17_05070; 2,4-diaminopentanoate dehydrogenase: RSJ17_08675.

This pathway is Arginine and proline metabolism - Clostridium argentinense.
KEGG pathway carg00330
Class: Metabolism > Amino acid metabolism

Modules complete in this genome:
* GABA biosynthesis, eukaryotes, putrescine => GABA (M00135)
* Proline biosynthesis, glutamate => proline (M00015)
